# Inositol phosphate metabolism - Trichoderma atroviride
KEGG pathway tatv00562
Organism: Trichoderma atroviride (Eukaryotes > Fungi > Ascomycetes > Sordariomycetes)
The steps and any description are KEGG's general ones. This genome's genes are matched to them by orthology.
Class: Metabolism > Carbohydrate metabolism

Inositol phosphate metabolism, PI=> PIP2 => Ins(1,4,5)P3 => Ins(1,3,4,5)P4 (module M00130, partly present)
1. 1-Phosphatidyl-D-myo-inositol => 1-Phosphatidyl-1D-myo-inositol 4-phosphate. ATP + 1-Phosphatidyl-D-myo-inositol <=> ADP + 1-Phosphatidyl-1D-myo-inositol 4-phosphate (R03361, EC 2.7.1.67). Catalysed by phosphatidylinositol 4-kinase A: TrAtP1_003587 (25776099); phosphatidylinositol 4-kinase type 2: TrAtP1_002079 (25783897); phosphatidylinositol 4-kinase B: TrAtP1_012409 (25786577).
2. 1-Phosphatidyl-1D-myo-inositol 4-phosphate => 1-Phosphatidyl-D-myo-inositol 4,5-bisphosphate. ATP + 1-Phosphatidyl-1D-myo-inositol 4-phosphate <=> ADP + 1-Phosphatidyl-D-myo-inositol 4,5-bisphosphate (R03469, EC 2.7.1.68). Catalysed by 1-phosphatidylinositol-4-phosphate 5-kinase: TrAtP1_008684 (25783436).
3. 1-Phosphatidyl-D-myo-inositol 4,5-bisphosphate => D-myo-Inositol 1,4,5-trisphosphate. Reaction R03435. No gene is listed for this step.
4. D-myo-Inositol 1,4,5-trisphosphate => 1D-myo-Inositol 1,3,4,5-tetrakisphosphate. Reaction R03433. No gene is listed for this step.

Further reactions
- 1D-myo-Inositol 3-phosphate => myo-Inositol. 1D-myo-Inositol 3-phosphate + H2O <=> myo-Inositol + Orthophosphate (R01187, EC 3.1.3.25). Catalysed by myo-inositol-1(or 4)-monophosphatase: TrAtP1_001081 (25781108).
- 1D-myo-Inositol 1,3,4,6-tetrakisphosphate => 1D-myo-Inositol 1,3,4,5,6-pentakisphosphate. ATP + 1D-myo-Inositol 1,3,4,6-tetrakisphosphate <=> ADP + 1D-myo-Inositol 1,3,4,5,6-pentakisphosphate (R03478, EC 2.7.1.140). Catalysed by inositol-polyphosphate multikinase: TrAtP1_013095 (25777889).
- 1D-myo-Inositol 1,3,4,5,6-pentakisphosphate => Phytic acid. Phytic acid + ADP <=> 1D-myo-Inositol 1,3,4,5,6-pentakisphosphate + ATP (R05202, EC 2.7.1.158). Catalysed by inositol-pentakisphosphate 2-kinase: TrAtP1_000710 (25783147).
- 1-Phosphatidyl-D-myo-inositol => Inositol 1-phosphate. 1-Phosphatidyl-D-myo-inositol + H2O <=> Inositol 1-phosphate + 1,2-Diacyl-sn-glycerol (R03332, EC 3.1.4.3, 4.6.1.13). Catalysed by phospholipase C: TrAtP1_003121 (25781477); 1-phosphatidylinositol phosphodiesterase: TrAtP1_013044 (25777884), TrAtP1_004485 (25778631).
- Inositol 1-phosphate => myo-Inositol. Inositol 1-phosphate + H2O <=> myo-Inositol + Orthophosphate (R01185, EC 3.1.3.25). Catalysed by myo-inositol-1(or 4)-monophosphatase: TrAtP1_001081.
- 3-Oxopropanoate => Acetyl-CoA. 3-Oxopropanoate + CoA + NAD+ <=> Acetyl-CoA + CO2 + NADH + H+ (R00705, EC 1.2.1.18, 1.2.1.27). Catalysed by malonate-semialdehyde dehydrogenase (acetylating) / methylmalonate-semialdehyde dehydrogenase: TrAtP1_000767 (25775702).
- 3-Oxopropanoate => Acetyl-CoA. 3-Oxopropanoate + CoA + NADP+ <=> Acetyl-CoA + CO2 + NADPH + H+ (R00706, EC 1.2.1.18). Catalysed by malonate-semialdehyde dehydrogenase (acetylating) / methylmalonate-semialdehyde dehydrogenase: TrAtP1_000767.
- Glycerone phosphate => D-Glyceraldehyde 3-phosphate. D-Glyceraldehyde 3-phosphate <=> Glycerone phosphate (R01015, EC 5.3.1.1). Catalysed by triosephosphate isomerase (TIM): TrAtP1_004836 (25775124), TrAtP1_003044 (25777920).
- myo-Inositol => D-Glucuronate. myo-Inositol + Oxygen <=> D-Glucuronate + H2O (R01184, EC 1.13.99.1). Catalysed by inositol oxygenase: TrAtP1_000230 (25784892).
- myo-Inositol => 1-Phosphatidyl-D-myo-inositol. CDP-diacylglycerol + myo-Inositol <=> CMP + 1-Phosphatidyl-D-myo-inositol (R01802, EC 2.7.8.11). Catalysed by CDP-diacylglycerol--inositol 3-phosphatidyltransferase: TrAtP1_007110 (25775343), TrAtP1_000466 (25780871).
- 1-Phosphatidyl-D-myo-inositol => 1-Phosphatidyl-1D-myo-inositol 3-phosphate. ATP + 1-Phosphatidyl-D-myo-inositol <=> ADP + 1-Phosphatidyl-1D-myo-inositol 3-phosphate (R03362, EC 2.7.1.137). Catalysed by phosphatidylinositol 3-kinase: TrAtP1_012557 (25776426).
- 1-Phosphatidyl-D-myo-inositol 4,5-bisphosphate => 1-Phosphatidyl-1D-myo-inositol 4-phosphate. 1-Phosphatidyl-D-myo-inositol 4,5-bisphosphate + H2O <=> 1-Phosphatidyl-1D-myo-inositol 4-phosphate + Orthophosphate (R04404, EC 3.1.3.36). Catalysed by inositol polyphosphate 5-phosphatase INPP5B/F: TrAtP1_010731 (25779975); synaptojanin: TrAtP1_003437 (25776841).
- 1-Phosphatidyl-1D-myo-inositol 3-phosphate => 1-Phosphatidyl-1D-myo-inositol 3,5-bisphosphate. ATP + 1-Phosphatidyl-1D-myo-inositol 3-phosphate <=> ADP + 1-Phosphatidyl-1D-myo-inositol 3,5-bisphosphate (R05802, EC 2.7.1.150). Catalysed by 1-phosphatidylinositol-3-phosphate 5-kinase: TrAtP1_005978 (25775267).
- 1-Phosphatidyl-1D-myo-inositol 3,5-bisphosphate => 1-Phosphatidyl-1D-myo-inositol 5-phosphate. 1-Phosphatidyl-1D-myo-inositol 3,5-bisphosphate + H2O <=> 1-Phosphatidyl-1D-myo-inositol 5-phosphate + Orthophosphate (R10928, EC 3.1.3.95). Catalysed by myotubularin-related protein 6/7/8: TrAtP1_010074 (90960670).
- Phosphatidylinositol-3,4,5-trisphosphate => 1-Phosphatidyl-1D-myo-inositol 3,4-bisphosphate. Phosphatidylinositol-3,4,5-trisphosphate + H2O <=> 1-Phosphatidyl-1D-myo-inositol 3,4-bisphosphate + Orthophosphate (R09827, EC 3.1.3.36). Catalysed by inositol polyphosphate 5-phosphatase INPP5B/F: TrAtP1_010731; synaptojanin: TrAtP1_003437.
- 1-Phosphatidyl-1D-myo-inositol 3,5-bisphosphate => 1-Phosphatidyl-1D-myo-inositol 3-phosphate. 1-Phosphatidyl-1D-myo-inositol 3,5-bisphosphate + H2O <=> 1-Phosphatidyl-1D-myo-inositol 3-phosphate + Orthophosphate (R12124, EC 3.1.3.-). Catalysed by phosphatidylinositol 3,5-bisphosphate 5-phosphatase: TrAtP1_005852 (25780145).
- 1-Phosphatidyl-1D-myo-inositol 4-phosphate => 1-Phosphatidyl-D-myo-inositol. 1-Phosphatidyl-1D-myo-inositol 4-phosphate + H2O <=> 1-Phosphatidyl-D-myo-inositol + Orthophosphate (R11680, EC 3.1.3.-). Catalysed by phosphatidylinositol 4-phosphatase: TrAtP1_006408 (25775275).
- myo-Inositol 4-phosphate => myo-Inositol. myo-Inositol 4-phosphate + H2O <=> myo-Inositol + Orthophosphate (R01186, EC 3.1.3.25). Catalysed by myo-inositol-1(or 4)-monophosphatase: TrAtP1_001081.
- D-myo-Inositol 1,4,5-trisphosphate => 1D-myo-Inositol 1,4,5,6-tetrakisphosphate. ATP + D-myo-Inositol 1,4,5-trisphosphate <=> ADP + 1D-myo-Inositol 1,4,5,6-tetrakisphosphate (R05800, EC 2.7.1.151). Catalysed by inositol-polyphosphate multikinase: TrAtP1_013095.
- 1D-myo-Inositol 1,4,5,6-tetrakisphosphate => 1D-myo-Inositol 1,3,4,5,6-pentakisphosphate. ATP + 1D-myo-Inositol 1,4,5,6-tetrakisphosphate <=> ADP + 1D-myo-Inositol 1,3,4,5,6-pentakisphosphate (R05801, EC 2.7.1.151). Catalysed by inositol-polyphosphate multikinase: TrAtP1_013095.
- Phytic acid => 1-Diphosinositol pentakisphosphate. ATP + Phytic acid <=> ADP + 1-Diphosinositol pentakisphosphate (R05799, EC 2.7.4.24). Catalysed by inositol-hexakisphosphate/diphosphoinositol-pentakisphosphate 1-kinase: TrAtP1_001543 (25776585).
- 1-Diphosinositol pentakisphosphate => 1D-myo-Inositol 1,5-bis(diphosphate) 2,3,4,6-tetrakisphosphate. ATP + 1-Diphosinositol pentakisphosphate <=> ADP + 1D-myo-Inositol 1,5-bis(diphosphate) 2,3,4,6-tetrakisphosphate (R10548, EC 2.7.4.21). Catalysed by inositol-hexakisphosphate 5-kinase: TrAtP1_009368 (25780046).
- Phytic acid => 5-PP-InsP5. ATP + Phytic acid <=> ADP + 5-PP-InsP5 (R09087, EC 2.7.4.21). Catalysed by inositol-hexakisphosphate 5-kinase: TrAtP1_009368.
- 5-PP-InsP5 => 1D-myo-Inositol 1,5-bis(diphosphate) 2,3,4,6-tetrakisphosphate. ATP + 5-PP-InsP5 <=> ADP + 1D-myo-Inositol 1,5-bis(diphosphate) 2,3,4,6-tetrakisphosphate (R08964, EC 2.7.4.24). Catalysed by inositol-hexakisphosphate/diphosphoinositol-pentakisphosphate 1-kinase: TrAtP1_001543.
- D-Glucose 6-phosphate <=> 1D-myo-Inositol 3-phosphate (R07324, EC 5.5.1.4). Catalysed by myo-inositol-1-phosphate synthase: TrAtP1_003392 (25781515).
